Threonine biosynthesis in Glaciihabitans INWT7

Genome GCF_014217685.1 (Actinomycetota); 3 of 3 orthologous groups present.

- ThrB, Homoserine kinase (COG0083; EC 2.7.1.39): F1C58_RS05485 (WP_185203260.1, 322 aa)
  L-homoserine + ATP = O-phospho-L-homoserine + ADP + H(+)
- SrkA, Homoserine kinase (COG2334; EC 2.7.1.39): F1C58_RS06005 (WP_185203423.1, 310 aa)
  L-homoserine + ATP = O-phospho-L-homoserine + ADP + H(+)
- ThrC, Threonine synthase (COG0498; EC 4.2.3.1): F1C58_RS05480 (WP_185203258.1, 360 aa)
  O-phospho-L-homoserine + H2O = L-threonine + phosphate
